# Arginine biosynthesis - Plesiomonas shigelloides
KEGG pathway pshi00220
Organism: Plesiomonas shigelloides (Prokaryotes > Bacteria > Enterobacteria > Plesiomonas)
Projected from a reference pathway through KEGG orthologs, so not all of it need apply to this organism.
Only part of this genome's gene assignments is listed here.
Class: Metabolism > Amino acid metabolism

Ornithine biosynthesis, glutamate => ornithine (module M00028, complete in this genome)
(1) L-Glutamate => N-Acetyl-L-glutamate. Acetyl-CoA + L-Glutamate <=> CoA + N-Acetyl-L-glutamate (R00259, EC 2.3.1.1). Catalysed by amino-acid N-acetyltransferase: argA (SAMEA2665130_2424).
(2) N-Acetyl-L-glutamate => N-Acetyl-L-glutamate 5-phosphate. ATP + N-Acetyl-L-glutamate <=> ADP + N-Acetyl-L-glutamate 5-phosphate (R02649, EC 2.7.2.8). Catalysed by acetylglutamate kinase: argB (SAMEA2665130_2837).
(3) N-Acetyl-L-glutamate 5-phosphate => N-Acetyl-L-glutamate 5-semialdehyde. N-Acetyl-L-glutamate 5-semialdehyde + Orthophosphate + NADP+ <=> N-Acetyl-L-glutamate 5-phosphate + NADPH + H+ (R03443, EC 1.2.1.38). Catalysed by N-acetyl-gamma-glutamyl-phosphate reductase: argC (SAMEA2665130_2838).
(4) N-Acetyl-L-glutamate 5-semialdehyde => N-Acetylornithine. N-Acetylornithine + 2-Oxoglutarate <=> N-Acetyl-L-glutamate 5-semialdehyde + L-Glutamate (R02283, EC 2.6.1.11). Catalysed by acetylornithine/N-succinyldiaminopimelate aminotransferase: argD_1 (SAMEA2665130_0250), argD_2 (SAMEA2665130_2373).
(5) N-Acetylornithine => L-Ornithine. N-Acetylornithine + H2O <=> Acetate + L-Ornithine (R00669, EC 3.5.1.16). Catalysed by acetylornithine deacetylase: argE (SAMEA2665130_2839).

Arginine biosynthesis, ornithine => arginine (module M00844, complete in this genome)
(1) Carbamoyl phosphate + L-Ornithine => L-Citrulline. Carbamoyl phosphate + L-Ornithine <=> Orthophosphate + L-Citrulline (R01398, EC 2.1.3.3). Catalysed by ornithine carbamoyltransferase: argF (SAMEA2665130_0480).
(2) L-Citrulline + L-Aspartate => N-(L-Arginino)succinate. ATP + L-Citrulline + L-Aspartate <=> AMP + Diphosphate + N-(L-Arginino)succinate (R01954, EC 6.3.4.5). Catalysed by argininosuccinate synthase: argG (SAMEA2665130_2836).
(3) N-(L-Arginino)succinate => L-Arginine + Fumarate. N-(L-Arginino)succinate <=> Fumarate + L-Arginine (R01086, EC 4.3.2.1). Catalysed by argininosuccinate lyase: argH (SAMEA2665130_2835).

Ornithine-ammonia cycle (module M00978, partly present)
(1) Ammonia => L-Glutamine. ATP + L-Glutamate + Ammonia <=> ADP + Orthophosphate + L-Glutamine (R00253, EC 6.3.1.2). Catalysed by glutamine synthetase: glnA (SAMEA2665130_2933).
(2) L-Glutamine => Carbamoyl phosphate. 2 ATP + L-Glutamine + HCO3- + H2O <=> 2 ADP + Orthophosphate + L-Glutamate + Carbamoyl phosphate (R00575, EC 6.3.5.5). Catalysed by carbamoyl-phosphate synthase large subunit: carB (SAMEA2665130_2577); carbamoyl-phosphate synthase small subunit: carA (SAMEA2665130_2578).
(3) Carbamoyl phosphate => L-Citrulline. Reaction R01398 (argF), as in step 1 of module M00844.
(4) L-Citrulline => N-(L-Arginino)succinate. Reaction R01954 (argG), as in step 2 of module M00844.
(5) N-(L-Arginino)succinate => L-Arginine. Reaction R01086 (argH), as in step 3 of module M00844.
(6) L-Arginine => CO2 + Ammonia. Reaction R13308.

Further reactions
* N-Acetyl-L-citrulline => L-Citrulline. N-Acetyl-L-citrulline + H2O <=> Acetate + L-Citrulline (R09107, EC 3.5.1.16). Catalysed by acetylornithine deacetylase: argE.
* L-Glutamate <=> Ammonia. L-Glutamate + NADP+ + H2O <=> 2-Oxoglutarate + Ammonia + NADPH + H+ (R00248, EC 1.4.1.4). Catalysed by glutamate dehydrogenase (NADP+): gdhA (SAMEA2665130_1683).
* L-Arginine <=> L-Citrulline. L-Arginine + H2O <=> L-Citrulline + Ammonia (R00552, EC 3.5.3.6). Catalysed by arginine deiminase: arcA_1 (SAMEA2665130_1641).
* L-Glutamine => Ammonia. L-Glutamine + H2O <=> L-Glutamate + Ammonia (R00256, EC 3.5.1.2, 6.3.5.5). Catalysed by glutaminase: glsA1 (SAMEA2665130_0799), glsA (SAMEA2665130_2521); carbamoyl-phosphate synthase large subunit: carB; carbamoyl-phosphate synthase small subunit: carA.
* 2-Oxoglutarate => L-Glutamate. L-Alanine + 2-Oxoglutarate <=> Pyruvate + L-Glutamate (R00258, EC 2.6.1.2). Catalysed by alanine-synthesizing transaminase: SAMEA2665130_2009.
* 2-Oxoglutarate => L-Glutamate. L-Aspartate + 2-Oxoglutarate <=> Oxaloacetate + L-Glutamate (R00355, EC 2.6.1.1). Catalysed by aspartate aminotransferase: aspC_1 (SAMEA2665130_1248).

Modules complete in this genome
* Ornithine biosynthesis, glutamate => ornithine (M00028)
* Arginine biosynthesis, ornithine => arginine (M00844)
